Polyamine metabolism > putrescine biosynthesis
Oryza sativa Kitaake, MapMan bin assignment (PLAZA 5.0)

Identifier: 8.1
Parent bin: Polyamine metabolism
Child terms with annotated genes: Polyamine metabolism > putrescine biosynthesis > plastidial/nuclear pathway (4); Polyamine metabolism > putrescine biosynthesis > cytosolic pathway (3)

Polyamine metabolism > putrescine biosynthesis > plastidial/nuclear pathway (4):
OsKitaake02g195600, OsKitaake04g003500, OsKitaake04g160300, OsKitaake06g020600

Polyamine metabolism > putrescine biosynthesis > cytosolic pathway (3):
OsKitaake09g183700, OsKitaake02g171400, OsKitaake04g014900
